Organism: Rhodoblastus sphagnicola. Proteins placed by automatic annotation (unreviewed entries).

Member: molybdopterin synthase (EC 2.8.1.12). Genes: CCR94_03695 (A0A2S6NDR4)
  2 [molybdopterin-synthase sulfur-carrier protein]-C-terminal-Gly-aminoethanethioate + cyclic pyranopterin phosphate + H2O = molybdopterin + 2 [molybdopterin-synthase sulfur-carrier protein]-C-terminal Gly-Gly + 2 H(+) [RHEA:26333]
Member: molybdopterin adenylyltransferase (EC 2.7.7.75). Genes: CCR94_13960 (A0A2S6N565)
  molybdopterin + ATP + H(+) = adenylyl-molybdopterin + diphosphate [RHEA:31331]
Member: molybdopterin molybdotransferase (EC 2.10.1.1). Genes: CCR94_05550 (A0A2S6NCT2)
  adenylyl-molybdopterin + molybdate = Mo-molybdopterin + AMP + H(+) [RHEA:35047]
Member: GTP 3',8-cyclase (EC 4.1.99.22). Genes: moaA (CCR94_13050, A0A2S6N6T1)
  GTP + AH2 + S-adenosyl-L-methionine = (8S)-3',8-cyclo-7,8-dihydroguanosine 5'-triphosphate + 5'-deoxyadenosine + L-methionine + A + H(+) [RHEA:49576]
Member: cyclic pyranopterin monophosphate synthase (EC 4.6.1.17). Genes: moaC (CCR94_05555, A0A2S6NCU5)
  (8S)-3',8-cyclo-7,8-dihydroguanosine 5'-triphosphate = cyclic pyranopterin phosphate + diphosphate [RHEA:49580]

Pathway: molybdopterin biosynthesis (cofactor biosynthesis) in Rhodoblastus sphagnicola.
